Benzoate degradation - Ferruginibacter lapsinanis
KEGG pathway flp00362
Organism: Ferruginibacter lapsinanis (Prokaryotes > Bacteria > Bacteroidota > Ferruginibacter)
Genes are placed on KEGG's reference pathway by orthology. The organism may not use every step.
Only part of this genome's gene assignments is listed here.
Class: Metabolism > Xenobiotics biodegradation and metabolism

Reactions:
Catechol => 2-Hydroxymuconate semialdehyde. Catechol + Oxygen <=> 2-Hydroxymuconate semialdehyde (R00816, EC 1.13.11.2). Catalysed by catechol 2,3-dioxygenase: LK994_11425.
3-Oxoadipyl-CoA => Succinyl-CoA + Acetyl-CoA. Succinyl-CoA + Acetyl-CoA <=> CoA + 3-Oxoadipyl-CoA (R00829, EC 2.3.1.16). Catalysed by acetyl-CoA acyltransferase: LK994_02585, LK994_13860.
3-Hydroxypimeloyl-CoA => 3-Oxopimeloyl-CoA. 3-Hydroxypimeloyl-CoA + NAD+ <=> 3-Oxopimeloyl-CoA + NADH + H+ (R05305, EC 1.1.1.35). Catalysed by 3-hydroxyacyl-CoA dehydrogenase: LK994_02175.
3-Oxopimeloyl-CoA => Glutaryl-CoA. 3-Oxopimeloyl-CoA + CoA <=> Glutaryl-CoA + Acetyl-CoA (R05586, EC 2.3.1.16). Catalysed by acetyl-CoA acyltransferase: LK994_02585, LK994_13860.
Glutaryl-CoA => Crotonoyl-CoA. Glutaryl-CoA + Electron-transferring flavoprotein <=> Crotonoyl-CoA + Reduced electron-transferring flavoprotein + CO2 (R02488, EC 1.3.8.6). Catalysed by glutaryl-CoA dehydrogenase: LK994_01690.
(S)-3-Hydroxybutanoyl-CoA => Acetoacetyl-CoA. (S)-3-Hydroxybutanoyl-CoA + NADP+ <=> Acetoacetyl-CoA + NADPH + H+ (R01976, EC 1.1.1.157). Catalysed by 3-hydroxybutyryl-CoA dehydrogenase: LK994_01685.
Acetoacetyl-CoA => Acetyl-CoA. 2 Acetyl-CoA <=> CoA + Acetoacetyl-CoA (R00238, EC 2.3.1.16, 2.3.1.9). Catalysed by acetyl-CoA C-acetyltransferase: LK994_11580; acetyl-CoA acyltransferase: LK994_02585, LK994_13860.
3-Sulfocatechol => 2-Hydroxymuconate. 3-Sulfocatechol + Oxygen + H2O <=> 2-Hydroxymuconate + Sulfite (R07795, EC 1.13.11.2). Catalysed by catechol 2,3-dioxygenase: LK994_11425.
